MapMan bin: Coenzyme metabolism > tetrapyrrol biosynthesis > 5-aminolevulinic acid formation
Species: Acer truncatum
Database: MapMan bin assignment (PLAZA 5.0)
Identifier: 7.12.1
Parent bin: Coenzyme metabolism > tetrapyrrol biosynthesis
Child terms with annotated genes: Coenzyme metabolism > tetrapyrrol biosynthesis > 5-aminolevulinic acid formation > glutamyl-tRNA synthetase (GluRS) (2); Coenzyme metabolism > tetrapyrrol biosynthesis > 5-aminolevulinic acid formation > glutamyl-tRNA reductase (1); Coenzyme metabolism > tetrapyrrol biosynthesis > 5-aminolevulinic acid formation > glutamyl-tRNA reductase regulation (3); Coenzyme metabolism > tetrapyrrol biosynthesis > 5-aminolevulinic acid formation > glutamate-1-semialdehyde-2,1-aminomutase (1)

Coenzyme metabolism > tetrapyrrol biosynthesis > 5-aminolevulinic acid formation > glutamyl-tRNA synthetase (GluRS) (2):
Atru.BG.54.p, Atru.chr5.3580

Coenzyme metabolism > tetrapyrrol biosynthesis > 5-aminolevulinic acid formation > glutamyl-tRNA reductase (1):
Atru.chr13.936

Coenzyme metabolism > tetrapyrrol biosynthesis > 5-aminolevulinic acid formation > glutamyl-tRNA reductase regulation (3):
Atru.chr1.2698, Atru.chr1.4073, Atru.chr1.4083

Coenzyme metabolism > tetrapyrrol biosynthesis > 5-aminolevulinic acid formation > glutamate-1-semialdehyde-2,1-aminomutase (1):
Atru.chr6.1872
